DTTP biosynthesis in Metschnikowia bicuspidata var. bicuspidata NRRL YB-4993

Class: Pyrimidine metabolism. Proteins placed by automatic annotation (unreviewed entries).

Member: thymidylate synthase (EC 2.1.1.45). Genes: METBIDRAFT_131966 (A0A1A0HK11)
  dUMP + (6R)-5,10-methylene-5,6,7,8-tetrahydrofolate = 7,8-dihydrofolate + dTMP [RHEA:12104]
